One subsystem of EMBL GEMs Aeromicrobium choanae 9H 4, a genome-scale metabolic model of Aeromicrobium choanae 9H 4: 5 reactions and 5 genes.
The model file names no subsystems; reactions are grouped by the subsystem or pathway that their identifiers have in BiGG, VMH, KEGG or MetaCyc, so a group may be only a fragment of its pathway.

1. Acetyl CoA C acyltransferase  decanoyl CoA, EC 2.3.1.16
   Acetyl-CoA + Decanoyl CoA ⇌ 3-Oxododecanoyl-CoA + CoA  (cytosol)
   Genes: WP_078698768.1

2. Acetyl CoA C acyltransferase  dodecanoyl CoA
   Acetyl-CoA + Dodecanoyl CoA n C120CoA ⇌ 3-Oxotetradecanoyl-CoA + CoA  (cytosol)
   Genes: WP_078698768.1

3. Acyl CoA dehydrogenase  2 methylbutnoyl CoA, EC 1.3.99.2
   O2 + 2 2-Methylbutanoyl-CoA → 2 H2O + 2 Trans-2-Methylbut-2-enoyl-CoA  (cytosol)
   Genes: WP_078700123.1 or WP_078700835.1

4. Acyl CoA dehydrogenase  decanoyl CoA, EC 1.1.1, 1.3.99.3
   NAD+ + Decanoyl CoA ⇌ Trans-Dec-2-enoyl-CoA + H+ + NADH  (cytosol)
   Genes: WP_078700133.1 or WP_078700474.1

5. Acyl CoA dehydrogenase  dodecanoyl CoA
   NAD+ + Dodecanoyl CoA n C120CoA ⇌ H+ + NADH + Trans Dodec 2 enoyl CoA  (cytosol)
   Genes: WP_078700133.1 or WP_078700474.1

Subsystem: Lipids